Biotin biosynthesis in Gloeobacter violaceus PCC 7421

Class: Cofactor biosynthesis. Proteins placed by automatic annotation (unreviewed entries).

Member: 8-amino-7-oxononanoate carboxylating dehydrogenase (EC 2.6.1.121). Genes: bioU (gll0528, Q7NN85)
  (8S)-8-amino-7-oxononanoate + L-lysyl-[protein] + NADH + H(+) = N(6)-[(2S,3R)-2-amino-8-carboxyoctan-3-yl]-L-lysyl-[protein] + NAD(+) + H2O [RHEA:63672]
  N(6)-[(2S,3R)-2-amino-8-carboxyoctan-3-yl]-L-lysyl-[protein] + CO2 + NAD(+) + H2O = (7R,8S)-8-amino-7-(carboxyamino)nonanoate + (S)-2-amino-6-oxohexanoyl-[protein] + NADH + 3 H(+) [RHEA:63676]
  N(6)-[(2S,3R)-2-amino-8-carboxyoctan-3-yl]-L-lysyl-[protein] + CO2 + NADP(+) + H2O = (7R,8S)-8-amino-7-(carboxyamino)nonanoate + (S)-2-amino-6-oxohexanoyl-[protein] + NADPH + 3 H(+) [RHEA:63668]
  (8S)-8-amino-7-oxononanoate + L-lysyl-[protein] + CO2 = (7R,8S)-8-amino-7-(carboxyamino)nonanoate + (S)-2-amino-6-oxohexanoyl-[protein] + 2 H(+) [RHEA:63660]
  (8S)-8-amino-7-oxononanoate + L-lysyl-[protein] + NADPH + H(+) = N(6)-[(2S,3R)-2-amino-8-carboxyoctan-3-yl]-L-lysyl-[protein] + NADP(+) + H2O [RHEA:63664]
